Organism: Physcomitrium patens
Source: MapMan bin assignment (MapMan store resource 542)

Genes assigned to this bin (1):
- pp3c1_42700v3.1

MapMan bin: Cell division > DNA replication > telomere replication > telomerase ribonucleoprotein complex > reverse transcriptase protein component TERT
Identifier: 13.1.5.1.1
Parent bin: Cell division > DNA replication > telomere replication > telomerase ribonucleoprotein complex
